Organism: Streptomyces triticiradicis. Proteins placed by automatic annotation (unreviewed entries).

Sub-pathway: 2-oxobutanoate from pyruvate
Step 1 of 3: (R)-citramalate synthase (EC 2.3.3.21). Genes: F8144_26945 (A0A7J5DCP3)
  pyruvate + acetyl-CoA + H2O = (3R)-citramalate + CoA + H(+) [RHEA:19045]

Sub-pathway: L-isoleucine from 2-oxobutanoate
Step 1 of 4: acetolactate synthase (EC 2.2.1.6). Genes: ilvN (F8144_26820, A0A7J5DA58), F8144_26815 (A0A7J5DA67)
  2 pyruvate + H(+) = (2S)-2-acetolactate + CO2 [RHEA:25249]
Step 2 of 4: ketol-acid reductoisomerase (NADP(+)) (EC 1.1.1.86); ketol-acid reductoisomerase [NAD(P)(+)] (EC 1.1.1.383). Genes: ilvC (F8144_26825, A0A7J5DAW8)
  (2R)-2,3-dihydroxy-3-methylbutanoate + NADP(+) = (2S)-2-acetolactate + NADPH + H(+) [RHEA:22068]
  (2R,3R)-2,3-dihydroxy-3-methylpentanoate + NADP(+) = (S)-2-ethyl-2-hydroxy-3-oxobutanoate + NADPH + H(+) [RHEA:13493]
Step 3 of 4: dihydroxy-acid dehydratase (EC 4.2.1.9). Genes: ilvD (F8144_39800, A0A7J5D3R4)
  (2R,3R)-2,3-dihydroxy-3-methylpentanoate = (S)-3-methyl-2-oxopentanoate + H2O [RHEA:27694]
  (2R)-2,3-dihydroxy-3-methylbutanoate = 3-methyl-2-oxobutanoate + H2O [RHEA:24809]
Step 4 of 4: branched-chain-amino-acid transaminase (EC 2.6.1.42). Genes: F8144_26905 (A0A7J5DAG6)
  L-valine + 2-oxoglutarate = 3-methyl-2-oxobutanoate + L-glutamate [RHEA:24813]
  L-leucine + 2-oxoglutarate = 4-methyl-2-oxopentanoate + L-glutamate [RHEA:18321]
  L-isoleucine + 2-oxoglutarate = (S)-3-methyl-2-oxopentanoate + L-glutamate [RHEA:24801]

Pathway: L-isoleucine biosynthesis (amino-acid biosynthesis) in Streptomyces triticiradicis.
